DTTP biosynthesis in Cervus elaphus hippelaphus

Class: Pyrimidine metabolism. Proteins placed by automatic annotation (unreviewed entries).

Other members. Genes: Celaphus_00017679 (A0A212C6U1)
